Organism: Streptomyces liliifuscus. Proteins placed by automatic annotation (unreviewed entries).

Sub-pathway: 2-amino-4-hydroxy-6-hydroxymethyl-7,8-dihydropteridine diphosphate from 7,8-dihydroneopterin triphosphate
Step 3 of 4: dihydroneopterin aldolase (EC 4.1.2.25). Genes: folB (JEQ17_26050, A0A7T7KXS1)
  7,8-dihydroneopterin = 6-hydroxymethyl-7,8-dihydropterin + glycolaldehyde [RHEA:10540]
Step 4 of 4: 2-amino-4-hydroxy-6-hydroxymethyldihydropteridine diphosphokinase (EC 2.7.6.3). Genes: folK (JEQ17_26045, A0A7T7KYE1)
  6-hydroxymethyl-7,8-dihydropterin + ATP = (7,8-dihydropterin-6-yl)methyl diphosphate + AMP + H(+) [RHEA:11412]

Sub-pathway: 7,8-dihydrofolate from 2-amino-4-hydroxy-6-hydroxymethyl-7,8-dihydropteridine diphosphate and 4-aminobenzoate
Step 1 of 2: dihydropteroate synthase (EC 2.5.1.15). Genes: folP (JEQ17_26060, A0A7T7I7W6)
  (7,8-dihydropterin-6-yl)methyl diphosphate + 4-aminobenzoate = 7,8-dihydropteroate + diphosphate [RHEA:19949]

Not placed at a step:
Other members. Genes: folP (JEQ17_16935, A0A7T7I4Q5)

Pathway: tetrahydrofolate biosynthesis (cofactor biosynthesis) in Streptomyces liliifuscus.
